A KEGG organism pathway
Organism: Puccinia triticina (wheat leaf rust) (Eukaryotes > Fungi > Basidiomycetes > Pucciniomycetes)
The steps and any description are KEGG's general ones. This genome's genes are matched to them by orthology.

[Reaction sequence 1]
1) Pyruvate + Thiamin diphosphate => 2-(alpha-Hydroxyethyl)thiamine diphosphate. Pyruvate + Thiamin diphosphate <=> 2-(alpha-Hydroxyethyl)thiamine diphosphate + CO2 (R00014, EC 1.2.4.1). Catalysed by pyruvate dehydrogenase E1 component subunit alpha: PtA15_16A380; pyruvate dehydrogenase E1 component subunit beta: PtA15_4A3.
2) 2-(alpha-Hydroxyethyl)thiamine diphosphate + Enzyme N6-(lipoyl)lysine <=> [Dihydrolipoyllysine-residue acetyltransferase] S-acetyldihydrolipoyllysine + Thiamin diphosphate (R03270, EC 1.2.4.1). Catalysed by pyruvate dehydrogenase E1 component subunit alpha: PtA15_16A380; pyruvate dehydrogenase E1 component subunit beta: PtA15_4A3.
3) [Dihydrolipoyllysine-residue acetyltransferase] S-acetyldihydrolipoyllysine <=> Acetyl-CoA + Enzyme N6-(dihydrolipoyl)lysine. Acetyl-CoA + Enzyme N6-(dihydrolipoyl)lysine <=> CoA + [Dihydrolipoyllysine-residue acetyltransferase] S-acetyldihydrolipoyllysine (R02569, EC 2.3.1.12). Catalysed by pyruvate dehydrogenase E2 component (dihydrolipoyllysine-residue acetyltransferase): PtA15_3A156.
Alternative to steps 1-3: Pyruvate => Acetyl-CoA. Pyruvate + CoA + NAD+ <=> Acetyl-CoA + CO2 + NADH + H+ (R00209, EC 1.2.1.104). Catalysed by pyruvate dehydrogenase E1 component subunit alpha: PtA15_16A380; pyruvate dehydrogenase E1 component subunit beta: PtA15_4A3; dihydrolipoyl dehydrogenase: PtA15_14A428; pyruvate dehydrogenase E2 component (dihydrolipoyllysine-residue acetyltransferase): PtA15_3A156.
4) Enzyme N6-(dihydrolipoyl)lysine <=> Enzyme N6-(lipoyl)lysine. Enzyme N6-(dihydrolipoyl)lysine + NAD+ <=> Enzyme N6-(lipoyl)lysine + NADH + H+ (R07618, EC 1.8.1.4). Catalysed by dihydrolipoyl dehydrogenase: PtA15_14A428.

[Further reactions]
(S)-Malate <=> Pyruvate + CO2. (S)-Malate + NADP+ <=> Pyruvate + CO2 + NADPH + H+ (R00216, EC 1.1.1.40). Catalysed by malate dehydrogenase (oxaloacetate-decarboxylating)(NADP+): PtA15_1A160.
Oxaloacetate <=> (S)-Malate. (S)-Malate + NAD+ <=> Oxaloacetate + NADH + H+ (R00342, EC 1.1.1.37). Catalysed by malate dehydrogenase: PtA15_11A571, PtA15_9A43.
Phosphoenolpyruvate => Pyruvate. ATP + Pyruvate <=> ADP + Phosphoenolpyruvate (R00200, EC 2.7.1.40). Catalysed by pyruvate kinase: PtA15_4A377.
Acetate <=> Acetyl adenylate. ATP + Acetate <=> Diphosphate + Acetyl adenylate (R00316, EC 6.2.1.1). Catalysed by acetyl-CoA synthetase: PtA15_17A305.
Acetyl adenylate <=> Acetyl-CoA. Acetyl adenylate + CoA <=> AMP + Acetyl-CoA (R00236, EC 6.2.1.1). Catalysed by acetyl-CoA synthetase: PtA15_17A305.
Acetyl-CoA => Acetoacetyl-CoA. 2 Acetyl-CoA <=> CoA + Acetoacetyl-CoA (R00238, EC 2.3.1.9). Catalysed by acetyl-CoA C-acetyltransferase: PtA15_18A17, PtA15_6A290, PtA15_9A12.
Acetyl-CoA => (R)-2-Hydroxybutane-1,2,4-tricarboxylate. Acetyl-CoA + H2O + 2-Oxoglutarate <=> (R)-2-Hydroxybutane-1,2,4-tricarboxylate + CoA (R00271, EC 2.3.3.14). Catalysed by homocitrate synthase: PtA15_10A706.
Acetyl-CoA => (S)-Malate. (S)-Malate + CoA <=> Acetyl-CoA + H2O + Glyoxylate (R00472, EC 2.3.3.9). Catalysed by malate synthase: PtA15_16A128.
Pyruvate => Oxaloacetate. ATP + Pyruvate + HCO3- <=> ADP + Orthophosphate + Oxaloacetate (R00344, EC 6.4.1.1). Catalysed by pyruvate carboxylase: PtA15_6A346, PtA15_6A833.
Acetyl-CoA => Malonyl-CoA. ATP + Acetyl-CoA + HCO3- <=> ADP + Orthophosphate + Malonyl-CoA (R00742, EC 6.4.1.2). Catalysed by acetyl-CoA carboxylase / biotin carboxylase 1: PtA15_14A52, PtA15_6A70.
Acetyl-CoA => alpha-Isopropylmalate. alpha-Isopropylmalate + CoA <=> Acetyl-CoA + 3-Methyl-2-oxobutanoic acid + H2O (R01213, EC 2.3.3.13). Catalysed by 2-isopropylmalate synthase: PtA15_7A184.
(R)-Lactate => Pyruvate. (R)-Lactate + 2 Ferricytochrome c <=> Pyruvate + 2 Ferrocytochrome c + 2 H+ (R00197, EC 1.1.2.4). Catalysed by D-lactate dehydrogenase (cytochrome): PtA15_11A585.
Pyruvate => (R)-Lactate. Pyruvate + (R)-2-Hydroxyglutarate <=> (R)-Lactate + 2-Oxoglutarate (R11593, EC 1.1.99.40). Catalysed by (R)-2-hydroxyglutarate---pyruvate transhydrogenase: PtA15_3A252.
Oxaloacetate <=> Phosphoenolpyruvate. ATP + Oxaloacetate <=> ADP + Phosphoenolpyruvate + CO2 (R00341, EC 4.1.1.49). Catalysed by phosphoenolpyruvate carboxykinase (ATP): PtA15_12A384, PtA15_9A329.
Phosphoenolpyruvate => Pyruvate. Nucleoside triphosphate + Pyruvate <=> NDP + Phosphoenolpyruvate (R02320, EC 2.7.1.40). Catalysed by pyruvate kinase: PtA15_4A377.
(S)-Malate <=> Fumarate. (S)-Malate <=> Fumarate + H2O (R01082, EC 4.2.1.2). Catalysed by fumarate hydratase, class II: PtA15_2A791, PtA15_3A864.
(S)-Lactate => Pyruvate. (S)-Lactate + 2 Ferricytochrome c <=> Pyruvate + 2 Ferrocytochrome c + 2 H+ (R00196, EC 1.1.2.3). Catalysed by L-lactate dehydrogenase (cytochrome): PtA15_10A288, PtA15_5A666.
Acetaldehyde <=> Acetate. Acetaldehyde + NAD+ + H2O <=> Acetate + NADH + H+ (R00710, EC 1.2.1.3). Catalysed by aldehyde dehydrogenase (NAD+): PtA15_2A102, PtA15_2A104, PtA15_5A532; aldehyde dehydrogenase family 7 member A1: PtA15_1A415.
Ethanol <=> Acetaldehyde. Ethanol + NAD+ <=> Acetaldehyde + NADH + H+ (R00754, EC 1.1.1.1). Catalysed by S-(hydroxymethyl)glutathione dehydrogenase / alcohol dehydrogenase: PtA15_15A77.
(R)-S-Lactoylglutathione => (R)-Lactate. (R)-S-Lactoylglutathione + H2O <=> Glutathione + (R)-Lactate (R01736, EC 3.1.2.6). Catalysed by hydroxyacylglutathione hydrolase: PtA15_2A756.
(R)-S-Lactoylglutathione <=> Methylglyoxal. (R)-S-Lactoylglutathione <=> Glutathione + Methylglyoxal (R02530, EC 4.4.1.5). Catalysed by lactoylglutathione lyase: PtA15_5A271.

[Compounds on the reference map, across all species]
Pyruvate; Acetyl-CoA; Acetate; Oxaloacetate; Succinate; Formate; Thiamin diphosphate; Phosphoenolpyruvate; Malonyl-CoA; Acetaldehyde; Fumarate; (S)-Malate; (S)-Lactate; Acetyl phosphate; (R)-Lactate; Acetoacetyl-CoA; (S)-Lactaldehyde; Ethanol; Methylglyoxal; (R)-Lactaldehyde; (R)-2-Hydroxybutane-1,2,4-tricarboxylate; (R)-2-Ethylmalate; alpha-Isopropylmalate; Acetylenedicarboxylate; (R)-S-Lactoylglutathione; 2-Hydroxyethylenedicarboxylate; 2-(alpha-Hydroxyethyl)thiamine diphosphate; Acetyl adenylate; 2-Propylmalate; Enzyme N6-(lipoyl)lysine; Enzyme N6-(dihydrolipoyl)lysine; [Dihydrolipoyllysine-residue acetyltransferase] S-acetyldihydrolipoyllysine

The pathway described above: Pyruvate metabolism - Puccinia triticina (wheat leaf rust)
KEGG pathway ptrc00620
Class: Metabolism > Carbohydrate metabolism

[Modules complete in this genome]
Pyruvate oxidation, pyruvate => acetyl-CoA (M00307)

[Related pathways]
Glycolysis / Gluconeogenesis; Citrate cycle (TCA cycle); Fatty acid biosynthesis; Alanine, aspartate and glutamate metabolism; Glycine, serine and threonine metabolism; Valine, leucine and isoleucine biosynthesis; Lysine biosynthesis; Glyoxylate and dicarboxylate metabolism; Propanoate metabolism; Butanoate metabolism; Nicotinate and nicotinamide metabolism
